BnaC01g01040D targets
Brassica napus, PlantRegMap

Method: promoter motif matches that lie in conserved elements or pass the FunTFBS conservation filter

Targets with a functional binding site (FunTFBS) (267):
BnaA01g00850D, BnaA01g08810D, BnaA01g09570D, BnaA01g16670D, BnaA01g23830D, BnaA01g27080D, BnaA01g33270D, BnaA01g34150D, BnaA01g34210D, BnaA02g13000D, BnaA02g14750D, BnaA02g18930D, BnaA02g27710D, BnaA02g36090D, BnaA03g00960D, BnaA03g02370D, BnaA03g03500D, BnaA03g05810D, BnaA03g07170D, BnaA03g12500D, BnaA03g16090D, BnaA03g19480D, BnaA03g21220D, BnaA03g21230D, BnaA03g21630D,
BnaA03g37770D, BnaA03g38880D, BnaA03g40330D, BnaA03g41280D, BnaA03g41460D, BnaA03g42050D, BnaA03g43200D, BnaA03g48520D, BnaA03g50670D, BnaA03g54090D, BnaA03g57990D, BNAA04G07370D, BnaA04g07810D, BnaA04g11530D, BnaA04g11810D, BnaA04g17420D, BnaA04g21550D, BnaA04g26960D, BnaA04g29210D, BnaA05g03070D, BnaA05g04450D, BnaA05g04630D, BnaA05g07360D, BnaA05g14230D, BnaA05g16290D,
BnaA05g17290D, BnaA05g17860D, BnaA05g21140D, BnaA05g25150D, BnaA05g28930D, BnaA05g30310D, BnaA05g31270D, BnaA05g35750D, BnaA05g36880D, BnaA06g01980D, BnaA06g06440D, BnaA06g07410D, BnaA06g12330D, BnaA06g13110D, BnaA06g13570D, BnaA06g20370D, BnaA06g22720D, BnaA06g25030D, BnaA06g25180D, BnaA06g28560D, BnaA06g31560D, BnaA06g34960D, BnaA06g37900D, BnaA07g03880D, BnaA07g04860D,
BnaA07g05950D, BnaA07g06010D, BnaA07g16570D, BnaA07g18190D, BnaA07g22650D, BnaA07g23220D, BnaA07g27360D, BnaA07g27730D, BnaA08g00930D, BnaA08g02100D, BnaA08g03290D, BnaA08g03430D, BnaA08g03440D, BnaA08g03890D, BnaA08g06130D, BnaA08g17640D, BnaA08g29040D, BnaA08g30450D, BnaA09g05870D, BnaA09g06440D, BnaA09g07180D, BnaA09g07900D, BnaA09g10180D, BnaA09g13360D, BnaA09g15860D,
BnaA09g20960D, BnaA09g21650D, BnaA09g25940D, BnaA09g27910D, BnaA09g33180D, BnaA09g36680D, BnaA09g36690D, BnaA09g38750D, BnaA09g47580D, BnaA09g49410D, BnaA09g51170D, BnaA09g51900D, BnaA10g00280D, BnaA10g01320D, BnaA10g13480D, BnaA10g14890D, BnaA10g22080D, BnaAnng03290D, BnaAnng03650D, BnaAnng03960D, BnaAnng05130D, BnaAnng05740D, BnaAnng09390D, BnaAnng17860D, BnaAnng19550D,
BnaAnng29470D, BNAANNG33810D, BnaAnng38100D, BnaC01g03970D, BnaC01g16750D, BnaC01g18160D, BnaC01g19610D, BnaC01g20450D, BnaC01g21180D, BnaC01g24280D, BnaC01g34520D, BnaC02g05610D, BnaC02g07360D, BnaC02g13310D, BnaC02g16540D, BnaC02g16720D, BnaC02g19320D, BNAC02G24200D, BnaC02g28570D, BnaC02g29570D, BnaC02g29860D, BnaC02g34210D, BnaC02g39430D, BnaC02g40140D, BnaC02g42550D,
BnaC02g44690D, BnaC02g45700D, BnaC02g47560D, BnaC03g00250D, BNAC03G00260D, BnaC03g15380D, BnaC03g20010D, BnaC03g30570D, BnaC03g36660D, BnaC03g38570D, BnaC03g55780D, BnaC03g63780D, BnaC03g69240D, BnaC03g72040D, BnaC03g73630D, BnaC03g74430D, BnaC03g74690D, BnaC03g75280D, BnaC03g76530D, BnaC04g03870D, BnaC04g05090D, BnaC04g14510D, BnaC04g17660D, BnaC04g24060D, BNAC04G24850D,
BnaC04g29430D, BnaC04g31310D, BnaC04g34200D, BnaC04g38660D, BnaC04g42740D, BnaC04g54880D, BnaC04g56960D, BnaC05g00620D, BnaC05g01950D, BnaC05g01960D, BnaC05g03840D, BnaC05g07950D, BnaC05g08430D, BnaC05g10510D, BnaC05g10850D, BnaC05g12770D, BnaC05g22320D, BnaC05g26720D, BnaC05g36820D, BnaC05g39340D, BnaC05g41040D, BnaC05g42310D, BnaC05g45190D, BnaC05g46740D, BnaC05g49580D,
BnaC05g51790D, BnaC06g02000D, BnaC06g21560D, BnaC06g21670D, BnaC06g32130D, BnaC06g39410D, BnaC07g00280D, BnaC07g02360D, BnaC07g02440D, BnaC07g03850D, BnaC07g05320D, BnaC07g12000D, BnaC07g18770D, BnaC07g24480D, BnaC07g25340D, BnaC07g31470D, BnaC07g32610D, BnaC07g40010D, BnaC07g41730D, BnaC07g46600D, BnaC07g48460D, BnaC07g49380D, BnaC08g03490D, BnaC08g05340D, BnaC08g06370D,
BnaC08g07240D, BnaC08g09680D, BnaC08g11460D, BnaC08g11470D, BnaC08g15530D, BnaC08g23160D, BnaC08g27080D, BnaC08g27620D, BnaC08g29770D, BnaC08g32290D, BnaC08g32840D, BnaC08g35830D, BnaC08g38280D, BnaC08g43860D, BnaC08g47590D, BnaC09g01310D, BnaC09g05840D, BnaC09g08180D, BnaC09g08310D, BnaC09g15310D, BnaC09g22300D, BnaC09g23750D, BnaC09g27690D, BnaC09g40240D, BnaC09g45550D,
BnaC09g46500D, BnaCnng19780D, BnaCnng23770D, BnaCnng25810D, BNACNNG34710D, BNACNNG42070D, BnaCnng46430D, BnaCnng49700D, BnaCnng53940D, BnaCnng54400D, BnaCnng55860D, BnaCnng56540D, BnaCnng59500D, BnaCnng59830D, BnaCnng64950D, BnaCnng74160D, BnaUnng02470D
